# Inositol phosphate metabolism - Sulfurovum mangrovi
KEGG pathway smab00562
Organism: Sulfurovum mangrovi (Prokaryotes > Bacteria > Campylobacterota > Sulfurovum)
Genes are placed on KEGG's reference pathway by orthology. The organism may not use every step.
Class: Metabolism > Carbohydrate metabolism

[Reactions]
* 1D-myo-Inositol 3-phosphate => myo-Inositol. 1D-myo-Inositol 3-phosphate + H2O <=> myo-Inositol + Orthophosphate (R01187, EC 3.1.3.25). Catalysed by myo-inositol-1(or 4)-monophosphatase: LN246_00405, LN246_04250.
* Inositol 1-phosphate => myo-Inositol. Inositol 1-phosphate + H2O <=> myo-Inositol + Orthophosphate (R01185, EC 3.1.3.25). Catalysed by myo-inositol-1(or 4)-monophosphatase: LN246_00405, LN246_04250.
* Glycerone phosphate => D-Glyceraldehyde 3-phosphate. D-Glyceraldehyde 3-phosphate <=> Glycerone phosphate (R01015, EC 5.3.1.1). Catalysed by triosephosphate isomerase (TIM): LN246_11925.
* myo-Inositol 4-phosphate => myo-Inositol. myo-Inositol 4-phosphate + H2O <=> myo-Inositol + Orthophosphate (R01186, EC 3.1.3.25). Catalysed by myo-inositol-1(or 4)-monophosphatase: LN246_00405, LN246_04250.
